Pathway: Cobalamin transport and metabolism - Pseudomonas mosselii
KEGG pathway pmol04980
Organism: Pseudomonas mosselii (Prokaryotes > Bacteria > other Gammaproteobacteria > Pseudomonas)
Projected from a reference pathway through KEGG orthologs, so not all of it need apply to this organism.
Only part of this genome's gene assignments is listed here.
Class: Organismal Systems > Digestive system

Interactions and regulation (reference wiring, genes placed by orthology)
- CLJ08_17810 [MMAB] activates Cob(II)alamin by binding.

Genes
- CLJ08_17810: ATP:cob(I)alamin adenosyltransferase [K00798; EC 2.5.1.17]
